1,4-dihydroxy-2-naphthoate biosynthesis in Thermonema lapsum

Class: Quinol/quinone metabolism. Proteins placed by automatic annotation (unreviewed entries).

Sub-pathway: 1,4-dihydroxy-2-naphthoate from chorismate
Step 2 of 7: 2-succinyl-5-enolpyruvyl-6-hydroxy-3-cyclohexene-1-carboxylic-acid synthase (EC 2.2.1.9). Genes: menD (FHS56_000258, A0A846MMX6)
  isochorismate + 2-oxoglutarate + H(+) = 5-enolpyruvoyl-6-hydroxy-2-succinyl-cyclohex-3-ene-1-carboxylate + CO2 [RHEA:25593]
Step 6 of 7: 1,4-dihydroxy-2-naphthoyl-CoA synthase (EC 4.1.3.36). Genes: menB (FHS56_002420, A0A846MTH7)
  2-succinylbenzoyl-CoA + H(+) = 1,4-dihydroxy-2-naphthoyl-CoA + H2O [RHEA:26562]
